EMBL GEMs Terasakiella pusilla DSM 6293: Aromatic Compound degradation
Organism: Terasakiella pusilla DSM 6293
11 reactions and 3 genes.
The model file names no subsystems; reactions are grouped by the subsystem or pathway that their identifiers have in BiGG, VMH, KEGG or MetaCyc, so a group may be only a fragment of its pathway.

1. Benzaldehyde dehydrogenase (BZDH), EC 1.2.1.29
   H2O + NAD+ + Benzaldehyde -> 2 H+ + NADH + Benzoate  (cytosol)
   Genes: WP_028880075.1

2. Benzoate CoA ligase (BCOALIG), EC 6.2.1.25
   ATP + CoA + 4 H+ + Benzoate -> AMP + Diphosphate + Benzoyl-CoA  (cytosol)
   Genes: WP_028878020.1

3. Benzoylsuccinyl-CoA thiolase (BSCT)
   CoA + 4 H+ + O-Succinylbenzoyl-CoA <-> Succinyl-CoA + Benzoyl-CoA  (cytosol)

4. Benzylsuccinate CoA-transferase (BZSCT), EC 2.8.3.15
   Succinyl-CoA + Benzylsuccinate <-> Succinate + Benzylsuccinyl-CoA  (cytosol)

5. Succinyl:4-hydroxybenzoate CoA transferase (SUCBZT2)
   4-Hydroxybenzoate + Succinyl-CoA <-> Succinate + 4 hydroxybenoyl CoA  (cytosol)

6. Benzylsuccinyl-CoA dehydrogenase (BZSCD)
   FADH2 + E-Phenylitaconyl-CoA -> FAD + Benzylsuccinyl-CoA  (cytosol)

7. Benzylsuccinate synthase (BZSS), EC 4.1.99.11
   Fumarate + Toluene <-> Benzylsuccinate  (cytosol)

8. Phenylitaconyl-CoA hydratase (PICH), EC 4.2.1.-
   H2O + E-Phenylitaconyl-CoA <-> (Hydroxymethylphenyl)succinyl-CoA  (cytosol)
   Genes: WP_028878707.1

9. 2-[hydroxy(phenyl)methyl]-succinyl-CoA dehydrogenase (HMPSCD)
   NAD+ + (Hydroxymethylphenyl)succinyl-CoA <-> H+ + NADH + O-Succinylbenzoyl-CoA  (cytosol)

10. VNDH 2 (VNDH_2), EC 1.2.1.64
   H2O + NAD+ + 4-Hydroxybenzaldehyde -> 4-Hydroxybenzoate + 2 H+ + NADH  (cytosol)
   Genes: WP_028880075.1

11. 4-hydroxybenzoate--coenzyme A ligase (BCOALIG2), EC 6.2.1.27
   4-Hydroxybenzoate + ATP + CoA -> AMP + Diphosphate + 4 hydroxybenoyl CoA  (cytosol)
   Genes: WP_028878020.1

Genes: WP_028878020.1, WP_028880075.1, WP_028878707.1